Shigella flexneri D
===================

Carbohydrate-active enzymes of this genome, by CAZy family (locus or protein name [GenBank protein]).
Taxonomy ID: 623
Lineage: cellular organisms; Bacteria; Pseudomonadati; Pseudomonadota; Gammaproteobacteria; Enterobacterales; Enterobacteriaceae; Shigella
Glycoside Hydrolases (GH) in 40 proteins; GlycosylTransferases (GT) in 34 proteins; Carbohydrate Esterases (CE) in 3 proteins; Carbohydrate-Binding Modules (CBM) in 8 proteins

GH1 (2): M9381_08705 (BglA) [UVE77946.1]; M9381_04370 (BglB) [UVE77218.1]
GH2 (2): M9381_07765 (EbgA) [UVE77794.1]; M9381_15395 (UidA) (fragment) [UVE75346.1]
GH3 (2): M9381_18125 (NagZ) [UVE75780.1]; M9381_12330 (BglX) [UVE78422.1]
GH4 (2): M9381_02675 (MelA) [UVE76962.1]; M9381_16150 (CelF) [UVE75461.1]
GH8 (1): M9381_05525 (BcsZ) [UVE77405.1]
GH13 (3): M9381_01955 (TreC) [UVE76840.1]; M9381_13665 (AmyA) [UVE75100.1]; M9381_05250 (MalS) [UVE77365.1]
GH23 (6): M9381_10185 (MltF) [UVE78182.1]; M9381_01060 (SltY) [UVE76690.1]; M9381_18790 [UVE75882.1]; M9381_23390 (IpgF) [UVE78640.1]; M9381_17680 (EmtA) [UVE75708.1]; M9381_08345 (MltC) [UVE78397.1]
GH23+CBM50+CBM50 (1): M9381_22750 (MltD) [UVE76500.1]
GH24 (1): M9381_20235 [UVE76114.1]
GH31 (2): M9381_03505 (YihQ) [UVE77085.1]; M9381_04855 (YicI) [UVE77292.1]
GH32 (1): M9381_11140 (CscA) [UVE74720.1]
GH37 (2): M9381_17625 (TreA) [UVE75700.1]; M9381_05595 [UVE77416.1]
GH63 (1): M9381_07745 (YgjK) [UVE77791.1]
GH65 (1): M9381_16975 (YcjT) [UVE75586.1]
GH73 (1): M9381_18250 (FlgJ) [UVE75803.1]
GH77 (1): M9381_06160 (MalQ) [UVE77514.1]
GH102 (1): M9381_09020 (MltA) [UVE77993.1]
GH103 (1): M9381_09545 (MltB) [UVE78084.1]
GH186 (2): M9381_18425 (MdoG) [UVE78473.1]; M9381_14670 (OpgD) [UVE75234.1]
GHnc (4): M9381_05255 [UVE77366.1]; M9381_09760 [UVE78118.1]; M9381_24100 [UVE78693.1]; M9381_18175 (YceG) [UVE75789.1]
GT2 (7): M9381_12905 (RfbG) [UVE75006.1]; M9381_18420 (MdoH) [UVE75831.1]; M9381_11955 [UVE74859.1]; M9381_12780 (WcaA) [UVE74985.1]; M9381_22635 [UVE76484.1]; M9381_12900 [UVE75005.1]; M9381_11620 (ArnC) [UVE74805.1]
GT4 (6): M9381_12830 (WcaI) [UVE74991.1]; M9381_05010 [UVE77322.1]; M9381_22910 (CapU) [UVE78585.1]; M9381_04985 [UVE77317.1]; M9381_12790 (WcaC) [UVE74987.1]; M9381_12860 (WcaL) [UVE74997.1]
GT5 (1): M9381_06095 (GlgA) [UVE77503.1]
GT8 (2): M9381_04995 (WaaO) [UVE77319.1]; M9381_05005 [UVE77321.1]
GT9 (3): M9381_05020 (RfaC) [UVE77324.1]; M9381_05025 (RfaF) [UVE77325.1]; M9381_04980 (RfaQ) [UVE77316.1]
GT19 (1): M9381_00125 (LpxB) [UVE76524.1]
GT26 (1): M9381_03965 (RffM) [UVE77153.1]
GT28 (1): M9381_00555 (MurG) [UVE76602.1]
GT30 (1): M9381_04970 (WaaA) [UVE77314.1]
GT35 (2): M9381_06100 (GlgP) [UVE77504.1]; M9381_06155 (MalP) [UVE77513.1]
GT51 (2): M9381_06275 (MrcA) [UVE77537.1]; M9381_00290 (MrcB) [UVE76554.1]
GT56 (1): M9381_03975 (RffT) [UVE77155.1]
GT83 (1): M9381_11605 (ArnT) [UVE74802.1]
GT119 (2): M9381_20755 (MrdB) [UVE76182.1]; M9381_00560 (FtsW) [UVE76603.1]
GT120 (1): M9381_03970 (WzyE) [UVE77154.1]
GT121 (1): M9381_05015 (RfaL) [UVE77323.1]
GT126 (1): M9381_12910 (WzY) [UVE75007.1]
CE8 (1): M9381_20570 [UVE76156.1]
CE9 (1): M9381_20945 (NagA) [UVE76211.1]
CE11 (1): M9381_00525 (LpxC) [UVE76596.1]
CBM34+GH13 (1): M9381_22255 (MalZ) [UVE76427.1]
CBM48+GH13 (2): M9381_06085 (GlgX) [UVE77501.1]; M9381_06080 (GlgB) [UVE77500.1]
CBM50 (4): M9381_08800 (ActS) [UVE77961.1]; M9381_14220 (MepM) [UVE75179.1]; M9381_09335 (NlpD) [UVE78052.1]; M9381_09725 (KbP) [UVE78112.1]